Pathway: Cushing syndrome - Myotis lucifugus (little brown bat)
KEGG pathway mlf04934
Organism: Myotis lucifugus (little brown bat) (Eukaryotes > Animals > Mammals > Chiroptera)
Projected from a reference pathway through KEGG orthologs, so not all of it need apply to this organism.
Class: Human Diseases > Endocrine and metabolic disease

Interactions and regulation (reference wiring, genes placed by orthology):
  Key: -> activation, -| inhibition, => induced expression, =| repressed expression, --- binding, -+- dissociation, ..> indirect effect, -/- lost interaction, ... state change.
  CRH -> CRHR1/CRHR2
  CRHR1/CRHR2 -> GNAS/102433989 [GNAS]
  GNAS/102433989 [GNAS] -> ADCY2 group (ADCY2, ADCY3, ADCY4, ADCY5, ADCY6, ADCY8, ADCY9)
  ADCY2 group -> 3',5'-Cyclic AMP
  3',5'-Cyclic AMP -> PRKACA/PRKACB
  PRKACA/PRKACB -> CACNA1C/CACNA1D/CACNA1F
  PRKACA/PRKACB -> RAP1A/RAP1B; CREB1 group (CREB1, ATF2, ATF4, CREB3L1, CREB3L3, CREB3, CREB3L2, CREB3L4, CREB5, ATF6B) (phosphorylation)
  RAP1A/RAP1B -> BRAF
  BRAF -> MAP2K1/MAP2K2 (phosphorylation)
  MAP2K1/MAP2K2 -> MAPK1/MAPK3 (phosphorylation)
  MAPK1/MAPK3 -> NR4A1 (phosphorylation)
  NR4A1 => POMC
  CREB1 group => POMC
  the complex of MEN1 + ASH2L group (ASH2L, RBBP5, WDR5, WDR5B, KMT2A, KMT2D) => CDKN2C; CDKN2B; 102419422 [CDKN2A]; CDKN1B
  102419422 [CDKN2A] -| the complex of CCND1 + CDK4/CDK6
  the complex of CCND1 + CDK4/CDK6 phosphorylates RB1
  RB1 -/- E2F1/E2F2/E2F3
  CDKN2B -| the complex of CCND1 + CDK4/CDK6
  CDKN2C -| the complex of CCND1 + CDK4/CDK6
  CDKN1B -| the complex of CDK2 + CCNE2/CCNE1
  the complex of CDK2 + CCNE2/CCNE1 phosphorylates RB1
  RASD1 -/- GNAI2/GNAI3/102429580 [GNAI]
  GNAI2/GNAI3/102429580 [GNAI] -| ADCY2 group
  Calcium cation -> CAMK2G/CAMK2A/102428043 [CAMK2]
  CAMK2G/CAMK2A/102428043 [CAMK2] -> RAP1A/RAP1B
  2,3,7,8-Tetrachlorodibenzodioxin --- the complex of AHR + AIP
  the complex of AHR + ARNT => CDKN1B
  CDKN1A -| the complex of CDK2 + CCNE2/CCNE1
  USP8 -> EGFR
  EGFR -> MAPK1/MAPK3 (indirect effect)
  POMC -> MC2R
  AGT -> AGTR1
  AGTR1 -> GNAQ/GNA11
  GNAQ/GNA11 -> PLCB1 group (PLCB1, PLCB2, PLCB3, PLCB4, 102432706 [PLCB])
  PLCB1 group -> D-myo-Inositol 1,4,5-trisphosphate
  D-myo-Inositol 1,4,5-trisphosphate -> ITPR2/ITPR3
  MC2R -> GNAS/102433989 [GNAS]
  PRKACA/PRKACB -| KCNK2
  PRKACA/PRKACB -> NR5A1; NR4A1; SP1; 102436527 [PBX1]; CREB1 group
  NR5A1 => 102417518 [CYP17A]; STAR; NCEH1
  CREB1 group => STAR; 102417518 [CYP17A]; NCEH1
  102436527 [PBX1] => 102417518 [CYP17A]; STAR; NCEH1
  SP1 => 102417518 [CYP17A]; STAR; NCEH1
  NR4A1 => 102417518 [CYP17A]; STAR; NCEH1
  Calcium cation -| KCNK2
  WNT2 group (WNT2, WNT2B, WNT3, WNT5A, WNT5B, WNT6, WNT7A, WNT8A, WNT8B, WNT9B, WNT9A, WNT10A, WNT10B, WNT11, WNT16, WNT1) -> FZD7 group (FZD7, FZD1, FZD3, FZD4, FZD8, FZD5, FZD6, FZD9)
  FZD7 group -> DVL3/DVL2
  DVL3/DVL2 -| GSK3B
  GSK3B -| the complex of APC2/APC + AXIN1/AXIN2 + CTNNB1 (phosphorylation)
  the complex of APC2/APC + AXIN1/AXIN2 + CTNNB1 -> TCF7 group (TCF7, TCF7L1, TCF7L2, LEF1)

Genes:
  HSD3B2 (106694328): 3 beta-hydroxysteroid dehydrogenase/Delta 5-->4-isomerase type 2 isoform X1 [K00070; EC 1.1.1.145, 5.3.3.1]
  WNT2 (102417121): protein Wnt-2 [K00182]
  WNT2B (102440610): LOW QUALITY PROTEIN: protein Wnt-2b [K00182]
  WNT3 (102429304): proto-oncogene Wnt-3 [K00312]
  WNT5A (102422483): protein Wnt-5a [K00444]
  WNT5B (102436468): protein Wnt-5b [K00444]
  WNT6 (102420490): protein Wnt-6 [K00445]
  102433032: cholesterol side-chain cleavage enzyme, mitochondrial [K00498; EC 1.14.15.6]
  102417518: steroid 17-alpha-hydroxylase/17,20 lyase [K00512; EC 1.14.14.19, 1.14.14.32]
  WNT7A (102440256): protein Wnt-7a [K00572]
  WNT8A (102417803): protein Wnt-8a isoform X1 [K00714]
  WNT8B (102427177): protein Wnt-8b [K00714]
  WNT9B (102417616): protein Wnt-9b [K01064]
  WNT9A (102427165): protein Wnt-9a [K01064]
  WNT10A (102425605): protein Wnt-10a isoform X1 [K01357]
  WNT10B (102436360): protein Wnt-10b [K01357]
  WNT11 (102429600): protein Wnt-11 isoform X1 [K01384]
  WNT16 (102440107): LOW QUALITY PROTEIN: protein Wnt-16 [K01558]
  102425029: fumarate hydratase, mitochondrial-like [K01679; EC 4.2.1.2]
  FH (102425195): fumarate hydratase, mitochondrial isoform X1 [K01679; EC 4.2.1.2]
  APC2 (102420488): adenomatous polyposis coli protein 2 isoform X1 [K02085]
  APC (102438347): adenomatous polyposis coli protein isoform X2 [K02085]
  CDK4 (102431798): cyclin-dependent kinase 4 [K02089; EC 2.7.11.22]
  CDK6 (102430068): cyclin-dependent kinase 6 isoform X1 [K02091; EC 2.7.11.22]
  CTNNB1 (102441147): catenin beta-1 isoform X1 [K02105]
  AXIN1 (102421524): axin-1 isoform X1 [K02157]
  CDK2 (102440300): cyclin-dependent kinase 2 isoform X1 [K02206; EC 2.7.11.22]
  FZD3 (102437539): frizzled-3 isoform X1 [K02329]
  DVL3 (102419260): segment polarity protein dishevelled homolog DVL-3 [K02353]
  DVL2 (102424701): segment polarity protein dishevelled homolog DVL-2 [K02353]
  FZD4 (102432960): frizzled-4 isoform X1 [K02354]
  FZD8 (102420951): LOW QUALITY PROTEIN: frizzled-8 [K02375]
  FZD5 (102429852): LOW QUALITY PROTEIN: frizzled-5 [K02375]
  FZD6 (102442257): frizzled-6 [K02376]
  FZD7 (102433622): frizzled-7 [K02432]
  FZD1 (102438581): frizzled-1 [K02432]
  TCF7 (102433022): transcription factor 7 isoform X4 [K02620]
  FZD9 (102435819): LOW QUALITY PROTEIN: frizzled-9 [K02842]
  GSK3B (102428794): glycogen synthase kinase-3 beta isoform X13 [K03083; EC 2.7.11.26]
  WNT1 (102433775): proto-oncogene Wnt-1 [K03209]
  AGTR1 (102418550): type-1 angiotensin II receptor [K04166]
  MC2R (102430904): melanocortin 2 receptor [K04200]
  PRKACA (102417960): LOW QUALITY PROTEIN: cAMP-dependent protein kinase catalytic subunit alpha [K04345; EC 2.7.11.11]
  PRKACB (102437773): cAMP-dependent protein kinase catalytic subunit beta isoform X1 [K04345; EC 2.7.11.11]
  RAP1A (102418362): ras-related protein Rap-1A [K04353]
  EGFR (102435209): epidermal growth factor receptor [K04361; EC 2.7.10.1]
  BRAF (102435241): LOW QUALITY PROTEIN: serine/threonine-protein kinase B-raf [K04365; EC 2.7.11.1]
  MAP2K1 (102417411): dual specificity mitogen-activated protein kinase kinase 1 isoform X2 [K04368; EC 2.7.12.2]
  MAP2K2 (102423748): dual specificity mitogen-activated protein kinase kinase 2 [K04369; EC 2.7.12.2]
  MAPK1 (102417755): mitogen-activated protein kinase 1 [K04371; EC 2.7.11.24]
  MAPK3 (102422236): mitogen-activated protein kinase 3 [K04371; EC 2.7.11.24]
  ATF4 (102429560): cyclic AMP-dependent transcription factor ATF-4 [K04374]
  AXIN2 (102432404): axin-2 [K04385]
  ATF2 (102418405): cyclic AMP-dependent transcription factor ATF-2 isoform X1 [K04450]
  NR4A1 (102428614): nuclear receptor subfamily 4 group A member 1 [K04465]
  TCF7L1 (102417756): transcription factor 7-like 1 [K04490]
  TCF7L2 (102428683): transcription factor 7-like 2 isoform X5 [K04491]
  LEF1 (102439262): lymphoid enhancer-binding factor 1 isoform X3 [K04492]
  CCND1 (102441858): G1/S-specific cyclin-D1 isoform X1 [K04503]
  CAMK2G (102427134): calcium/calmodulin-dependent protein kinase type II subunit gamma isoform X5 [K04515; EC 2.7.11.17]
  102428043: LOW QUALITY PROTEIN: calcium/calmodulin-dependent protein kinase type II subunit delta-like [K04515; EC 2.7.11.17]
  CAMK2A (102440347): calcium/calmodulin-dependent protein kinase type II subunit alpha isoform X1 [K04515; EC 2.7.11.17]
  CRHR1 (102426185): corticotropin-releasing factor receptor 1 isoform X4 [K04578]
  CRHR2 (102435321): corticotropin releasing hormone receptor 2 [K04579]
  GNAI2 (102427230): guanine nucleotide-binding protein G(i) subunit alpha-2 [K04630]
  102429580: guanine nucleotide-binding protein G(i) subunit alpha-1 [K04630]
  GNAI3 (102431273): guanine nucleotide-binding protein G(k) subunit alpha [K04630]
  GNAS (102428502): guanine nucleotide-binding protein G(s) subunit alpha isoforms short isoform X11 [K04632]
  102433989: neuroendocrine secretory protein 55-like [K04632]
  GNAQ (102424688): guanine nucleotide-binding protein G(q) subunit alpha [K04634]
  GNA11 (102424028): guanine nucleotide-binding protein subunit alpha-11 [K04635]
  SP1 (102419937): transcription factor Sp1 [K04684]
  CDKN2B (102442800): cyclin-dependent kinase 4 inhibitor B [K04685]
  CACNA1C (102424719): voltage-dependent L-type calcium channel subunit alpha-1C isoform X1 [K04850]
  CACNA1D (102420982): LOW QUALITY PROTEIN: voltage-dependent L-type calcium channel subunit alpha-1D [K04851]
  CACNA1F (102434312): LOW QUALITY PROTEIN: voltage-dependent L-type calcium channel subunit alpha-1F [K04853]
  CACNA1G (102425815): LOW QUALITY PROTEIN: voltage-dependent T-type calcium channel subunit alpha-1G [K04854]
  CACNA1H (102432804): voltage-dependent T-type calcium channel subunit alpha-1H [K04855]
  CACNA1I (102440836): LOW QUALITY PROTEIN: voltage-dependent T-type calcium channel subunit alpha-1I [K04856]
  KCNA4 (102442681): potassium voltage-gated channel subfamily A member 4 [K04877]
  KCNK2 (102424608): potassium channel subfamily K member 2 isoform X2 [K04913]
  KCNK3 (102423919): potassium channel subfamily K member 3 [K04914]
  ITPR2 (102422734): inositol 1,4,5-trisphosphate receptor type 2 isoform X1 [K04959]
  ITPR3 (102442861): LOW QUALITY PROTEIN: inositol 1,4,5-trisphosphate receptor type 3 [K04960]
  POMC (102442060): pro-opiomelanocortin [K05228]
  CRH (102421075): corticoliberin [K05256]
  PLCB1 (102429686): 1-phosphatidylinositol 4,5-bisphosphate phosphodiesterase beta-1 [K05858; EC 3.1.4.11]
  PLCB2 (102432440): LOW QUALITY PROTEIN: 1-phosphatidylinositol 4,5-bisphosphate phosphodiesterase beta-2 [K05858; EC 3.1.4.11]
  102432706: 1-phosphatidylinositol 4,5-bisphosphate phosphodiesterase beta-1 [K05858; EC 3.1.4.11]
  PLCB3 (102438291): 1-phosphatidylinositol 4,5-bisphosphate phosphodiesterase beta-3 [K05858; EC 3.1.4.11]
  PLCB4 (102441813): 1-phosphatidylinositol 4,5-bisphosphate phosphodiesterase beta-4 isoform X2 [K05858; EC 3.1.4.11]
  CREB1 (102428529): cyclic AMP-responsive element-binding protein 1 isoform X1 [K05870]
  RB1 (102436007): LOW QUALITY PROTEIN: retinoblastoma-associated protein [K06618]
  E2F3 (102422093): transcription factor E2F3 isoform X1 [K06620]
  102419422: cyclin-dependent kinase inhibitor 2A [K06621]
  CDKN2C (102423668): cyclin-dependent kinase 4 inhibitor C [K06622]
  CDKN1B (102429961): cyclin-dependent kinase inhibitor 1B [K06624]
  CDKN1A (102439094): cyclin-dependent kinase inhibitor 1 isoform X2 [K06625]
  CCNE2 (102429544): G1/S-specific cyclin-E2 isoform X1 [K06626]
  CCNE1 (102431579): G1/S-specific cyclin-E1 [K06626]
  RAP1B (102441232): ras-related protein Rap-1b [K07836]
  RASD1 (102440253): RAS, dexamethasone-induced Ras-related protein 1 [K07843]
  ADCY2 (102430354): adenylate cyclase type 2 isoform X2 [K08042; EC 4.6.1.1]
  ADCY3 (102442682): adenylate cyclase type 3 [K08043; EC 4.6.1.1]
  ADCY4 (102417969): adenylate cyclase type 4 isoform X1 [K08044; EC 4.6.1.1]
  ADCY5 (102425254): LOW QUALITY PROTEIN: adenylate cyclase type 5 [K08045; EC 4.6.1.1]
  ADCY6 (102433159): LOW QUALITY PROTEIN: adenylate cyclase type 6 [K08046; EC 4.6.1.1]
  ADCY8 (102423495): adenylate cyclase type 8 isoform X1 [K08048; EC 4.6.1.1]
  ADCY9 (102422477): adenylate cyclase type 9 isoform X1 [K08049; EC 4.6.1.1]
  NR5A1 (106698391): steroidogenic factor 1 [K08560]
  CREB5 (102439961): cyclic AMP-responsive element-binding protein 5 isoform X1 [K09047]
  CREB3L1 (102416978): cyclic AMP-responsive element-binding protein 3-like protein 1 isoform X2 [K09048]
  CREB3L3 (102421849): cyclic AMP-responsive element-binding protein 3-like protein 3 isoform X1 [K09048]
  CREB3 (102427186): cyclic AMP-responsive element-binding protein 3 [K09048]
  CREB3L2 (102431250): cyclic AMP-responsive element-binding protein 3-like protein 2 [K09048]
  CREB3L4 (102443216): cyclic AMP-responsive element-binding protein 3-like protein 4 isoform X1 [K09048]
  ATF6B (102428756): cyclic AMP-dependent transcription factor ATF-6 beta [K09049]
  AHR (102432278): aryl hydrocarbon receptor [K09093]
  ARNT (102440721): aryl hydrocarbon receptor nuclear translocator isoform X1 [K09097]
  KMT2A (102438683): LOW QUALITY PROTEIN: histone-lysine N-methyltransferase 2A [K09186; EC 2.1.1.354]
  KMT2D (102434400): histone-lysine N-methyltransferase 2D [K09187; EC 2.1.1.354]
  102436527: pre-B-cell leukemia transcription factor 1 [K09355]
  E2F2 (102418995): transcription factor E2F2 [K09389]
  AGT (102429375): angiotensinogen [K09821]
  USP8 (102424479): ubiquitin carboxyl-terminal hydrolase 8 isoform X1 [K11839; EC 3.4.19.12]
  LDLR (102432506): LOW QUALITY PROTEIN: low-density lipoprotein receptor [K12473]
  PDE11A (102436727): dual 3',5'-cyclic-AMP and -GMP phosphodiesterase 11A [K13298; EC 3.1.4.17, 3.1.4.35]
  SCARB1 (102428887): LOW QUALITY PROTEIN: scavenger receptor class B member 1 [K13885]
  NCEH1 (102440686): neutral cholesterol ester hydrolase 1 [K14349; EC 3.1.1.-]
  RBBP5 (102420560): retinoblastoma-binding protein 5 isoform X1 [K14961]
  WDR5 (102432205): WD repeat-containing protein 5 [K14963]
  WDR5B (102438822): WD repeat-containing protein 5B [K14963]
  ASH2L (102419063): set1\/Ash2 histone methyltransferase complex subunit ASH2 isoform X1 [K14964]
  MEN1 (102441685): menin isoform X1 [K14970]
  ORAI1 (102418943): LOW QUALITY PROTEIN: calcium release-activated calcium channel protein 1 [K16056]
  STAR (102421639): steroidogenic acute regulatory protein, mitochondrial [K16931]
  E2F1 (102421766): LOW QUALITY PROTEIN: transcription factor E2F1 [K17454]
  AIP (102428116): AH receptor-interacting protein [K17767]
  102428868: high affinity cAMP-specific and IBMX-insensitive 3',5'-cyclic phosphodiesterase 8A-like [K18437; EC 3.1.4.53]
  PDE8B (102430775): high affinity cAMP-specific and IBMX-insensitive 3',5'-cyclic phosphodiesterase 8B [K18437; EC 3.1.4.53]
  102438722: LOW QUALITY PROTEIN: high affinity cAMP-specific and IBMX-insensitive 3',5'-cyclic phosphodiesterase 8A-like [K18437; EC 3.1.4.53]
  102439181: high affinity cAMP-specific and IBMX-insensitive 3',5'-cyclic phosphodiesterase 8A [K18437; EC 3.1.4.53]
  ARMC5 (102437768): armadillo repeat-containing protein 5 [K22499]
